Ligand: ICAM5
Organism: Sus scrofa

Receptors in cell-cell communication lists:
- ITGAL: listed by ConnectomeDB2025; inferred from the human pair; PMID 10741396, 8995416
- ITGB1 (Integrin beta-1): listed by ConnectomeDB2025; inferred from the human pair; PMID 23015592
- ITGB2 (Integrin beta-2): listed by ConnectomeDB2025; inferred from the human pair; PMID 10741396, 8995416